One subsystem of EMBL GEMs Cloacibacillus porcorum CL 84, a genome-scale metabolic model of Cloacibacillus porcorum CL 84: 13 reactions and 18 genes.
The model file names no subsystems; reactions are grouped by the subsystem or pathway that their identifiers have in BiGG, VMH, KEGG or MetaCyc, so a group may be only a fragment of its pathway.

reaction | equation | compartment | EC | gene rule | PMID
Acetate kinase | Acetate + ATP <-> Acetyl phosphate + ADP | cytosol | 2.7.2.15 | BED41_RS06145 | -
Phosphotransacetylase | Acetyl-CoA + Phosphate <-> Acetyl phosphate + CoA | cytosol | 2.3.1.8 | BED41_RS01750 | -
Aldose reductase (acetol) | Acetol + H+ + NADPH -> (S)-Propane-1,2-diol + NADP+ | cytosol | - | BED41_RS04035 | -
Lactate racemase | L-Lactate <-> D-Lactate | cytosol | 5.1.2.1 | BED41_RS03845 | -
D-Lactaldehyde NAD+ oxidoreductase (glutathione-formylating) | Reduced glutathione + D-Lactaldehyde + NAD+ <-> H+ + (R)-S-Lactoylglutathione + NADH | cytosol | - | - | -
Oxaloacetate decarboxylase | H+ + Oxaloacetate -> CO2 + Pyruvate | cytosol | 4.1.1.3 | BED41_RS03215 or (BED41_RS03215 and BED41_RS12265) | -
Pyruvate formate lyase | CoA + Pyruvate -> Acetyl-CoA + Formate | cytosol | 2.3.1.54 | pflB or (BED41_RS02445 and BED41_RS04445) or (BED41_RS04445 and amrS) or (pflA and pflB) | -
Acetaldehyde dehydrogenase (acetylating) | Acetaldehyde + CoA + NAD+ <-> Acetyl-CoA + H+ + NADH | cytosol | 1.2.1.10 | BED41_RS01800 or BED41_RS03560 or adhE or BED41_RS04145 | -
Acetaldehyde dehydrogenase | Acetyl-CoA + 2 H+ + 2 NADH -> CoA + Ethanol + 2 NAD+ | cytosol | - | BED41_RS01800 or adhE | -
Alcohol dehydrogenase (ethanol) | Ethanol + NAD+ <-> Acetaldehyde + H+ + NADH | cytosol | 1.1.1.71 | BED41_RS00510 or BED41_RS01800 or BED41_RS03560 or BED41_RS04105 or adhE | -
Alcohol dehydrogenase  reverse rxn  acetaldehyde   ethanol | Acetaldehyde + H+ + NADH -> Ethanol + NAD+ | cytosol | 1.1.1.71 | BED41_RS01800 or BED41_RS03560 or BED41_RS04035 | -
Pyruvate synthase | CoA + 2 Flavodoxin semi oxidized + Pyruvate -> Acetyl-CoA + CO2 + 2 Flavodoxin reduced + H+ | cytosol | - | nifJ | -
Oxaloacetate decarboxylase sodium pump | H+ [cytosol] + 2 Sodium [cytosol] + Oxaloacetate [cytosol] -> CO2 [cytosol] + Pyruvate [cytosol] + 2 Sodium [periplasm] | several | - | - | -

Subsystem: Pyruvate metabolism